Organism: Daedalea quercina L-15889. Proteins placed by automatic annotation (unreviewed entries).

Sub-pathway: dUMP from dCTP (dUTP route)
Step 2 of 2: dUTP diphosphatase (EC 3.6.1.23). Genes: DAEQUDRAFT_663708 (A0A165SZD7)
  dUTP + H2O = dUMP + diphosphate + H(+) [RHEA:10248]

Pathway: dUMP biosynthesis (pyrimidine metabolism) in Daedalea quercina L-15889.
